Phospholipase C-mediated cascade: FGFR1

Organism: Drosophila melanogaster
Source: Reactome R-DME-5654219

Inferred computationally, by protein orthology, from the curated human pathway; names of forms and residue numbers follow that pathway's proteins.

Parent pathway: Downstream signaling of activated FGFR1

References, PMID: 15863030, 1656221, 10579907

Steps in order:

Step 1. Activated FGFR1 binds PLCG1
Reaction: sl(2-1290) + Activated FGFR1 + PIP3 → activated FGFR1:PLCG1
Takes place in: plasma membrane
Where:
  Activated FGFR1 = any of Activated FGFR1b homodimer, Activated FGFR1c homodimer, Activated FGFR1c bound to FGF23:Klotho
  Activated FGFR1b homodimer = complex of p-8Y-FGFR1b dimer, 2 bnl(18-239), HS
  p-8Y-FGFR1b dimer = complex of 2 p-8Y-FGFR1b (btl)
  p-8Y-FGFR1b (btl): with O4'-phospho-L-tyrosine at 463, O4'-phospho-L-tyrosine at 583, O4'-phospho-L-tyrosine at 585, O4'-phospho-L-tyrosine at 653, O4'-phospho-L-tyrosine at 654, O4'-phospho-L-tyrosine at 730, O4'-phospho-L-tyrosine at 766, O4'-phospho-L-tyrosine at 776
  HS = heparan sulfate
  Activated FGFR1c homodimer = complex of 2 bnl(31-206), 2 p-8Y-FGFR1c (btl), HS
  p-8Y-FGFR1c (btl): with O4'-phospho-L-tyrosine at 463, O4'-phospho-L-tyrosine at 583, O4'-phospho-L-tyrosine at 585, O4'-phospho-L-tyrosine at 653, O4'-phospho-L-tyrosine at 654, O4'-phospho-L-tyrosine at 730, O4'-phospho-L-tyrosine at 766, O4'-phospho-L-tyrosine at 776
  Activated FGFR1c bound to FGF23:Klotho = complex of 2 p-8Y-FGFR1c (btl), 2 Klotho bound to FGF23, HS
  Klotho bound to FGF23 = complex of Klotho homodimer, bnl(25-251)
  Klotho homodimer = complex of 2 Klotho
  Klotho = any of Membrane-bound Klotho homodimer, Secreted Klotho homodimer
  Membrane-bound Klotho homodimer = complex of 2 KL-1 (CG9701)
  Secreted Klotho homodimer = complex of 2 KL-2 (CG9701)
  PIP3 = 1-phosphatidyl-1D-myo-inositol 3,4,5-trisphosphate(7-)
  activated FGFR1:PLCG1 = complex of sl(2-1290), Activated FGFR1, PIP3
References, PMID: 10652257, 9430633, 1656221, 16844695
Follows, from another pathway: Autocatalytic phosphorylation of FGFR1b (in FGFR1b ligand binding and activation); Autocatalytic phosphorylation of FGFR1c (in FGFR1c ligand binding and activation); Autocatalytic phosphorylation of Klotho-bound FGFR1c (in FGFR1c and Klotho ligand binding and activation)
Followed by: step 2

Step 2. Activated FGFR1 phosphorylates PLCG1
Reaction: 4 ATP [cytosol] + activated FGFR1:PLCG1 [plasma membrane] → 4 ADP [cytosol] + activated FGFR1:p-4Y-PLCG1 [plasma membrane]
Enzyme or catalyst: activated FGFR1:PLCG1 [plasma membrane], protein tyrosine kinase activity (EC 2.7.10.2)
Where:
  activated FGFR1:p-4Y-PLCG1 = complex of Activated FGFR1, phospho-sl(2-1290) {O4'-phospho-L-tyrosine at 472, O4'-phospho-L-tyrosine at 771, O4'-phospho-L-tyrosine at 783, O4'-phospho-L-tyrosine at 1253}
References, PMID: 10579907
Followed by: step 3

Step 3. p-4Y-PLCG1 dissociates from activated FGFR1
Reaction: activated FGFR1:p-4Y-PLCG1 → Activated FGFR1 + phospho-sl(2-1290) {O4'-phospho-L-tyrosine at 472, O4'-phospho-L-tyrosine at 771, O4'-phospho-L-tyrosine at 783, O4'-phospho-L-tyrosine at 1253}
Takes place in: plasma membrane
References, PMID: 10579907

Participating genes (4): CG9701, bnl, btl, sl